Biotin biosynthesis in Leeia aquatica

Class: Cofactor biosynthesis. Proteins placed by automatic annotation (unreviewed entries).

Sub-pathway: 7,8-diaminononanoate from 8-amino-7-oxononanoate (SAM route)
Step 1 of 1: adenosylmethionine--8-amino-7-oxononanoate transaminase (EC 2.6.1.62). Genes: bioA (HF682_13420, A0A847SFZ9)
  (8S)-8-amino-7-oxononanoate + S-adenosyl-L-methionine = S-adenosyl-4-methylsulfanyl-2-oxobutanoate + (7R,8S)-7,8-diammoniononanoate [RHEA:16861]

Sub-pathway: biotin from 7,8-diaminononanoate
Step 1 of 2: dethiobiotin synthase (EC 6.3.3.3). Genes: bioD (HF682_07370, A0A847S7Y2)
  (7R,8S)-7,8-diammoniononanoate + CO2 + ATP = (4R,5S)-dethiobiotin + ADP + phosphate + 3 H(+) [RHEA:15805]
Step 2 of 2: biotin synthase (EC 2.8.1.6). Genes: bioB (HF682_07390, A0A847SCA9)
  (4R,5S)-dethiobiotin + (sulfur carrier)-SH + 2 reduced [2Fe-2S]-[ferredoxin] + 2 S-adenosyl-L-methionine = (sulfur carrier)-H + biotin + 2 5'-deoxyadenosine + 2 L-methionine + 2 oxidized [2Fe-2S]-[ferredoxin] [RHEA:22060]

Not placed at a step:
Member: malonyl-[acyl-carrier protein] O-methyltransferase (EC 2.1.1.197). Genes: bioC (HF682_07375, A0A847SBT0)
  malonyl-[ACP] + S-adenosyl-L-methionine = malonyl-[ACP] methyl ester + S-adenosyl-L-homocysteine [RHEA:17105]
Member: 8-amino-7-oxononanoate synthase (EC 2.3.1.47). Genes: bioF (HF682_07385, A0A847SCU4)
  6-carboxyhexanoyl-[ACP] + L-alanine + H(+) = (8S)-8-amino-7-oxononanoate + holo-[ACP] + CO2 [RHEA:42288]
Member: pimeloyl-[acyl-carrier protein] methyl ester esterase (EC 3.1.1.85). Genes: bioH (HF682_07380, A0A847S7I0)
  6-carboxyhexanoyl-[ACP] methyl ester + H2O = 6-carboxyhexanoyl-[ACP] + methanol + H(+) [RHEA:42700]
